EMBL GEMs Clostridium glycyrrhizinilyticum JCM 13369, a genome-scale metabolic model of Clostridium glycyrrhizinilyticum JCM 13369: subsystems with one or two reactions
The model file names no subsystems; reactions are grouped by the subsystem or pathway that their identifiers have in BiGG, VMH, KEGG or MetaCyc, so a group may be only a fragment of its pathway.

Carbohydrate Metabolism
1. Acetolactate decarboxylase (ACLDC), EC 4.1.1.5
   (S)-2-Acetolactate + H+ => CO2 + R Acetoin  (cytosol)

Vitamins & Cofactor Biosynthesis
1. [acyl-carrier-protein] phosphodiesterase (ACPpds), EC 3.1.4.14
   Acyl carrier protein + H2O => Apoprotein + H+ + Pantetheine 4'-phosphate  (cytosol)

Nucleotides
1. Adenylate kinase (d form) (ADKd)
   DAMP + DATP <=> 2 DADP  (cytosol)
   Genes: ACZ42O_RS03530

IMP Biosynthesis
1. Phosphoribosylaminoimidazole carboxylase (AIRCr), EC 4.1.1.21
   5-amino-1-(5-phospho-D-ribosyl)imidazole + CO2 <=> 5-amino-1-(5-phospho-D-ribosyl)imidazole-4-carboxylate + H+  (cytosol)

TCA cycle
1. Pyruvate dehydrogenase (dihydrolipoamide dehydrogenase) reversible (PDHcr), EC 1.8.1.4
   NAD+ + Dihydrolipoamide => H+ + NADH + Lipoamide  (cytosol)
   Genes: ACZ42O_RS04050
2. Oxoglutarate dehydrogenase (lipoamide) (AKGDa), EC 1.2.4.2
   2-Oxoglutarate + H+ + Lipoamide <=> CO2 + S Succinyldihydrolipoamide  (cytosol)

Glycerolipid metabolism
1. Alcohol dehydrogenase  glycerol  NADP (ALCD19y), EC 1.1.1.72
   D-Glyceraldehyde + H+ + NADPH => Glycerol + NADP+  (cytosol)
   Genes: ACZ42O_RS08650 or ACZ42O_RS03780
2. D-Glyceraldehyde dehydrogenase (GLYALDDr), EC 1.2.1.3
   D-Glyceraldehyde + H2O + NAD+ => (R)-Glycerate + 2 H+ + NADH  (cytosol)

Tryptophan metabolism
1. Aldehyde dehydrogenase (indole-3-acetaldehyde, NAD) (ALDD20x), EC 1.2.1.3
   H2O + NAD+ + Indole 3 acetaldehyde => 2 H+ + NADH + Indole 3 acetate  (cytosol)
2. Tryptophan transaminase (TRPTA), EC 2.6.1.27
   2-Oxoglutarate + L-Tryptophan <=> L-Glutamate + Indolepyruvate  (cytosol)
   Genes: ACZ42O_RS03035

beta-Alanine metabolism
1. B alanine pyruvate aminotransferase (APATr), EC 2.6.1.18
   Beta-Alanine + Pyruvate <=> L-Alanine + Malonate semialdehyde  (cytosol)

ATP-driven transport
1. L-arginine transport via ABC system (ARGabc), EC 3.6.3.21
   ATP [cytosol] + H2O [cytosol] + L-Arginine [extracellular space] => ADP [cytosol] + L-Arginine [cytosol] + H+ [cytosol] + Phosphate [cytosol]
   Genes: ACZ42O_RS13095 and ACZ42O_RS10165 and WP_054704797.1

ARG transport
1. Arginine/ornithine antiporter (ARGORNt7)
   Ornithine [cytosol] + L-Arginine [extracellular space] <=> L-Arginine [cytosol] + Ornithine [extracellular space]

Aromatic Compound degradation
1. Benzoate CoA ligase (BCOALIG), EC 6.2.1.25
   ATP + CoA + 4 H+ + Benzoate => AMP + Diphosphate + Benzoyl-CoA  (cytosol)
2. Benzoylsuccinyl-CoA thiolase (BSCT)
   CoA + 4 H+ + O-Succinylbenzoyl-CoA <=> Succinyl-CoA + Benzoyl-CoA  (cytosol)

Glycine, serine and threonine metabolism
1. Betaine-aldehyde dehydrogenase (BETALDHx), EC 1.2.1.8
   Betaine aldehyde + H2O + NAD+ => Glycine betaine + 2 H+ + NADH  (cytosol)

Other Amino Acid Metabolism
1. Choline dehydrogenase (CHOLD), EC 1.1.1.1
   Choline + NAD+ => Betaine aldehyde + H+ + NADH  (cytosol)
   Genes: adhE

Other function
1. Choline dehydrogenase  FAD dependent (CHOLD2), EC 1.1.99.1
   Choline + FAD => Betaine aldehyde + FADH2  (cytosol)
   Genes: ACZ42O_RS03635

Purine metabolism
1. Deoxyguanosine kinase (DGNSK), EC 2.7.1.113, 2.7.1.145, 2.7.1.74
   ATP + Deoxyguanosine => ADP + DGMP + H+  (cytosol)

Lysine biosynthesis
1. Dihydrodipicolinate reductase (NADH) reversible (DHDPRx_r), EC 1.3.1.26
   2,3-Dihydrodipicolinate + H+ + NADH <=> NAD+ + 2,3,4,5-Tetrahydrodipicolinate  (cytosol)

Folate biosynthesis
1. Dihydroneopterin aldolase (DHNPA_1)
   Dihydroneopterin => Glycolaldehyde + 2 Amino 4 hydroxy 6 hydroxymethyl 7 8 dihydropteridine  (cytosol)
   Genes: folK
2. Dihydropteroate synthase (DHPS)
   4-Aminobenzoate + 2 Amino 4 hydroxy 6 hydroxymethyl 7 8 dihydropteridine => Dihydropteroate + H2O  (cytosol)
   Genes: folP

Fatty Acid Metabolism
1. FAO11
   ATP + 8 CoA + 6 FAD + 7 H2O + Hexadecenoate (n-C16:1) + 7 NAD+ => 8 Acetyl-CoA + AMP + 6 FADH2 + 7 H+ + 7 NADH + Diphosphate  (cytosol)
2. Fatty acid oxidation (octadecanoate) (FAO3)
   ATP + 9 CoA + 8 FAD + 8 H2O + 8 NAD+ + Octadecanoate (n-C18:0) => 9 Acetyl-CoA + AMP + 8 FADH2 + 8 H+ + 8 NADH + Diphosphate  (cytosol)

Galactose metabolism
1. Galactose 1 phosphate uridylyltransferase (GALT), EC 2.7.7.64
   Alpha-D-Galactose 1-phosphate + H+ + UTP <=> Diphosphate + UDPgalactose  (cytosol)
   Genes: galT

Glucan Metabolism
1. Glucan hydrolysis by beta-1,4- and beta-1,3 glucosidase (GLS)
   3 H2O + Beta-1,3/1,4-glucan (Barley, n=4, Glc beta1->3,4 Glc) => 4 D-Glucose  (cytosol)
   Genes: ACZ42O_RS14310 or ACZ42O_RS01715
2. Glucan hydrolysis by beta-1,4- and beta-1,3 glucosidase (GLS2)
   5 H2O + Beta-1,3/1,4-glucan (Barley, n=6, Glc beta1->3,4 Glc) => 6 D-Glucose  (cytosol)
   Genes: ACZ42O_RS14310 or ACZ42O_RS01715

Glyoxylate Metabolism
1. Glyoxalate carboligase (GLXCL), EC 4.1.1.47
   2 Glyoxylate + H+ => 2-Hydroxy-3-oxopropanoate + CO2  (cytosol)
2. Glycerate kinase (GLYCK), EC 2.7.1.31
   ATP + (R)-Glycerate => 3-Phospho-D-glycerate + ADP + H+  (cytosol)
   Genes: ACZ42O_RS01050

Glyoxylate and dicarboxylate metabolism
1. Glycolate oxidase (GLYCTO1), EC 1.1.3.15
   Glycolate + O2 => Glyoxylate + Hydrogen peroxide  (cytosol)

Nitrite metabolism
1. Hydroxylamine reductase (HAMR), EC 1.7.99.1
   2 H+ + NADH + Hydroxylamine => H2O + NAD+ + Ammonium  (cytosol)
   Genes: hcp

Central Metabolism
1. Inositol 2-dehydrogenase (INS2D), EC 1.1.1.18
   Myo-Inositol + NAD+ => H+ + NADH + 2-Inosose  (cytosol)
   Genes: ACZ42O_RS04505
2. Pyruvate,phosphate dikinase. (PPDK), EC 2.7.9.1
   ATP + Phosphate + Pyruvate => AMP + H+ + Phosphoenolpyruvate + Diphosphate  (cytosol)
   Genes: ppdK

Murein Recycling
1. L-alanyl-gamma-L-glutamate peptidase (LALGP), EC 3.4.13.18
   L-alanine-L-glutamate + H2O => L-Alanine + L-Glutamate  (cytosol)
   Genes: ACZ42O_RS08800

Laminarine Metabolism
1. Laminaribiase (LMN2)
   H2O + Laminaribiose => 2 D-Glucose  (cytosol)
   Genes: ACZ42O_RS14310 or ACZ42O_RS01715

Inositol phosphate metabolism
1. Myo Inositol 1 phosphate synthase (MI1PS), EC 5.5.1.4
   D-Glucose 6-phosphate => 1D-myo-Inositol 1-phosphate  (cytosol)

1 2 Propanediol Catabolism
1. Methylmalonate-semialdehyde dehydrogenase (propanol) (MMSAD2), EC 1.2.1.87
   CoA + NAD+ + Propanal <=> H+ + NADH + Propanoyl-CoA  (cytosol)
   Genes: ACZ42O_RS12260

NAD Metabolism
1. Nicotinate-mononucleotide adenylyltransferase (NADS2), EC 6.3.5.1
   ATP + Deamino-NAD+ + L-Glutamine + H2O => AMP + L-Glutamate + H+ + NAD+ + Diphosphate  (cytosol)
   Genes: ACZ42O_RS11010
2. Purine nucleoside phosphorylase (PNP), EC 2.4.2.1
   Phosphate + N Ribosylnicotinamide C11H15N2O5 <=> H+ + Nicotinamide + Alpha-D-Ribose 1-phosphate  (cytosol)
   Genes: ACZ42O_RS09845

Biomass and maintenance functions
1. Nucleoside-triphosphatase (ATP) (NTP1), EC 3.6.4.9
   ATP + H2O => ADP + H+ + Phosphate  (cytosol)
   Genes: mreB or ftsH or rsgA
2. ATP maintenance requirement (ATPM), EC 3.6.1.15, 3.6.1.3, 3.6.1.5
   ATP + H2O => ADP + H+ + Phosphate  (cytosol)
   Genes: none (spontaneous)

Nitrate Reduction Pathway
1. Nitrite Reductase (hydroxylamine forming) (NTRIR5)
   5 H+ + Nitrite + 2 Ferredoxin (reduced form 4:2) => H2O + 2 Ferredoxin (oxidized form 4:2) + Hydroxylamine  (cytosol)

Photorespiration/Glyoxylate Degredation
1. Oxalate decarboxylase (OXADC), EC 4.1.1.2
   H+ + Oxalate => CO2 + Formate  (cytosol)
   Genes: ACZ42O_RS09695

Anaplerotic Reactions
1. Inorganic diphosphatase (PPA), EC 3.6.1.1
   H2O + Diphosphate => H+ + 2 Phosphate  (cytosol)
   Genes: ACZ42O_RS08170
2. Phosphoenolpyruvate carboxykinase (PPCK), EC 4.1.1.49
   ATP + Oxaloacetate => ADP + CO2 + Phosphoenolpyruvate  (cytosol)
   Genes: pckA

Propanoate metabolism
1. Propionyl-CoA carboxylase (PPCOAC), EC 6.4.1.3
   ATP + Bicarbonate + Propanoyl-CoA => ADP + H+ + (S)-Methylmalonyl-CoA + Phosphate  (cytosol)
   Genes: ACZ42O_RS09040

Respiration
1. Polyphosphate kinase (PPK2r)
   ATP + Diphosphate => ADP + Inorganic triphosphate  (cytosol)
   Genes: WP_054703098.1
2. Polyphosphate kinase (PPKr)
   ATP + Phosphate => ADP + Diphosphate  (cytosol)
   Genes: WP_054703098.1

Nucleotides and nucleic acids
1. Phosphoribosylformylglycinamidine synthase (PRFGS_1), EC 6.3.5.3
   ATP + N2-Formyl-N1-(5-phospho-D-ribosyl)glycinamide + L-Glutamine + H2O => ADP + 2-(Formamido)-N1-(5-phospho-D-ribosyl)acetamidine + L-Glutamate + 2 H+ + Phosphate  (cytosol)

Vitamin B6 metabolism
1. Pyridoxine oxidase (PYDXNO), EC 1.4.3.5
   O2 + Pyridoxine => Hydrogen peroxide + Pyridoxal  (cytosol)
   Genes: ACZ42O_RS08605

Pyridoxine Metabolism
1. Pyridoxal oxidase (PYDXO), EC 1.4.3.5
   2 Hydrogen peroxide + Pyridoxamine => 2 H2O + Ammonium + 0.5 O2 + Pyridoxal  (cytosol)

Raffinose Metabolism
1. Raffinose hydrolyzing enzyme (RAFH), EC 3.2.1.26
   H2O + Raffinose => D-Fructose + Melibiose  (cytosol)
   Genes: ACZ42O_RS06600

Alternate Carbon source
1. Raffinose hydrolase (RAFHpp), EC 3.2.1.26
   H2O + Raffinose => D-Fructose + Melibiose  (periplasm)
   Genes: ACZ42O_RS06600

Pentose and glucuronate interconversions
1. RBK Dr (RBK_Dr), EC 2.7.1.16, 2.7.1.47
   ATP + D-Ribulose => ADP + H+ + D-Ribulose 5-phosphate  (cytosol)

Secondary transporters
1. D sorbitol transport in via proton symport (SBTt2)
   H+ [extracellular space] + D-Sorbitol [extracellular space] => H+ [cytosol] + D-Sorbitol [cytosol]
   Genes: ACZ42O_RS03955

Cofactor Metabolism
1. SHCHF2
   Fe2+ + Sirohydrochlorin 2 => 2 H+ + Siroheme  (cytosol)

Glycogen and sucrose metabolism
1. Sucrose phosphate synthase (SPS), EC 2.4.1.14
   D-Fructose 6-phosphate + UDPglucose => H+ + Sucrose 6-phosphate + UDP  (cytosol)

Oxidoreduction of electron transfer metabolites
1. Succinyl-coA reductase (NADPH) (SSCOARy), EC 1.2.1.76
   H+ + NADPH + Succinyl-CoA <=> CoA + NADP+ + Succinic semialdehyde  (cytosol)

SUCC transport
1. Succinate transport via ABC system (SUCCabc)
   ATP [cytosol] + H2O [cytosol] + Succinate [extracellular space] => ADP [cytosol] + H+ [cytosol] + Phosphate [cytosol] + Succinate [cytosol]
   Genes: ACZ42O_RS13300

SUC transport
1. Sucrose transport in via ABC transport (SUCRabc)
   ATP [cytosol] + H2O [cytosol] + Sucrose [extracellular space] => ADP [cytosol] + H+ [cytosol] + Phosphate [cytosol] + Sucrose [cytosol]

Sulfur metabolism
1. Sulfite reductase (ferredoxin dependent) (SULR3)
   8 H+ + Sulfite + 3 Ferredoxin (reduced form 4:2) => 3 H2O + Hydrogen sulfide + 3 Ferredoxin (oxidized form 4:2)  (cytosol)

Lipopolysaccharide biosynthesis
1. DTDP-4-dehydrorhamnose reductase (TDPDRRr), EC 1.1.1.133
   DTDP-L-rhamnose + NADP+ <=> DTDP-4-dehydro-6-deoxy-L-mannose + H+ + NADPH  (cytosol)
   Genes: rfbD